AGORA2 Escherichia coli ERR2221113: Unassigned
Organism: Escherichia coli ERR2221113
5 reactions and 3 genes.

- ATP + H+ + Propionate → Propinol adenylate + Diphosphate in the cytosol. Propanoate:CoA ligase (AMP-forming) irreversible, encoded by ERR2221113.contigs.RAST.CDS.2755.
- Propinol adenylate + CoA ⇌ AMP + H+ + Propanoyl-CoA in the cytosol. Propinol Adenylate:Coa Ligase (AMP-Forming) Ec:6.2.1.17 Ec:6.2.1.1, encoded by ERR2221113.contigs.RAST.CDS.2755.
- ATP + D-glycerate → 3-Phospho-D-glycerate + ADP + H+ in the cytosol. ATP:(R)-Glycerate 3-Phosphotransferase Ec:2.7.1.31, encoded by ERR2221113.contigs.RAST.CDS.666.
- Isocitrate + NADP+ ⇌ oxalatosuccinate(3-) + H+ + NADPH in the cytosol. Isocitrate:NADP+ Oxidoreductase (Decarboxylating) Ec:1.1.1.42, encoded by ERR2221113.contigs.RAST.CDS.2860.
- oxalatosuccinate(3-) + H+ → 2-Oxoglutarate + CO2 in the cytosol. Oxalosuccinate:NADP+ Oxidoreductase (Decarboxylating) Ec:1.1.1.42, encoded by ERR2221113.contigs.RAST.CDS.2860.

Genes: ERR2221113.contigs.RAST.CDS.2860, ERR2221113.contigs.RAST.CDS.2755, ERR2221113.contigs.RAST.CDS.666